One carbon pool by folate - Acanthopagrus latus (yellowfin seabream)
KEGG pathway alat00670
Organism: Acanthopagrus latus (yellowfin seabream) (Eukaryotes > Animals > Fishes > other Teleostei)
Derived from the reference map by orthology, which does not show that the pathway is active here.
Class: Metabolism > Metabolism of cofactors and vitamins

## C1-unit interconversion, eukaryotes (module M00141, complete in this genome)
(1) Tetrahydrofolate <=> 5,10-Methylenetetrahydrofolate. 5,10-Methylenetetrahydrofolate + Glycine + H2O <=> Tetrahydrofolate + L-Serine (R00945, EC 2.1.2.1). Catalysed by glycine hydroxymethyltransferase: shmt1 (119013285), shmt2 (119021409), 119023124.
(2) 5,10-Methylenetetrahydrofolate <=> 5,10-Methenyltetrahydrofolate. 5,10-Methylenetetrahydrofolate + NADP+ <=> 5,10-Methenyltetrahydrofolate + NADPH (R01220, EC 1.5.1.5). Catalysed by methylenetetrahydrofolate dehydrogenase (NADP+) / methenyltetrahydrofolate cyclohydrolase / formyltetrahydrofolate synthetase: mthfd1b (119004743). Alternatively: 5,10-Methylenetetrahydrofolate + NAD+ <=> 5,10-Methenyltetrahydrofolate + NADH (R01218, EC 1.5.1.15). Catalysed by methylenetetrahydrofolate dehydrogenase(NAD+) / 5,10-methenyltetrahydrofolate cyclohydrolase: mthfd2 (119019845), mthfd2l (119020100).
(3) 5,10-Methenyltetrahydrofolate <=> 10-Formyltetrahydrofolate. 5,10-Methenyltetrahydrofolate + H2O <=> 10-Formyltetrahydrofolate + H+ (R01655, EC 3.5.4.9). Catalysed by methylenetetrahydrofolate dehydrogenase (NADP+) / methenyltetrahydrofolate cyclohydrolase / formyltetrahydrofolate synthetase: mthfd1b; methylenetetrahydrofolate dehydrogenase(NAD+) / 5,10-methenyltetrahydrofolate cyclohydrolase: mthfd2, mthfd2l.
(4) 10-Formyltetrahydrofolate <=> Tetrahydrofolate. Tetrahydrofolate + Formate + ATP <=> ADP + Orthophosphate + 10-Formyltetrahydrofolate (R00943, EC 6.3.4.3). Catalysed by methylenetetrahydrofolate dehydrogenase (NADP+) / methenyltetrahydrofolate cyclohydrolase / formyltetrahydrofolate synthetase: mthfd1b; monofunctional C1-tetrahydrofolate synthase, mitochondrial: mthfd1l (119012889).

## Methionine degradation (module M00035, complete in this genome)
(1) L-Methionine => S-Adenosyl-L-methionine. Orthophosphate + Diphosphate + S-Adenosyl-L-methionine <=> ATP + L-Methionine + H2O (R00177, EC 2.5.1.6). Catalysed by S-adenosylmethionine synthetase: 119009819, mat2ab (119019832), mat2aa (119029446), mat2al (119029502), mat2b (119031092), mat1a (119033741).
(2) S-Adenosyl-L-methionine => S-Adenosyl-L-homocysteine. S-Adenosyl-L-methionine + DNA cytosine <=> S-Adenosyl-L-homocysteine + 5-Methylcytosine in DNA (R04858, EC 2.1.1.37). Catalysed by DNA (cytosine-5)-methyltransferase 1: dnmt1 (119013702); DNA (cytosine-5)-methyltransferase 3: dnmt3ab (119004588), 119012658.
(3) S-Adenosyl-L-homocysteine => L-Homocysteine. S-Adenosyl-L-homocysteine + H2O <=> Adenosine + L-Homocysteine (R00192, EC 3.13.2.1). Catalysed by adenosylhomocysteinase: 119021354, ahcy (119021906), ahcyl1 (119023307), 119025070, ahcyl2b (119032297).
(4) L-Serine + L-Homocysteine => L-Cystathionine. L-Serine + L-Homocysteine <=> L-Cystathionine + H2O (R01290, EC 4.2.1.22). Catalysed by cystathionine beta-synthase: 119015565.

## Betaine biosynthesis, choline => betaine (module M00555, complete in this genome)
(1) Choline => Betaine aldehyde. Choline + Acceptor <=> Betaine aldehyde + Reduced acceptor (R01025, EC 1.1.99.1). Catalysed by choline dehydrogenase: chdh (119023271).
(2) Betaine aldehyde => Betaine. Betaine aldehyde + NAD+ + H2O <=> Betaine + NADH + 2 H+ (R02565, EC 1.2.1.8). Catalysed by aldehyde dehydrogenase family 7 member A1: aldh7a1 (119028977). Alternatively: Betaine aldehyde + NADP+ + H2O <=> Betaine + NADPH + 2 H+ (R02566, EC 1.2.1.8). Catalysed by aldehyde dehydrogenase family 7 member A1: aldh7a1.

## Betaine metabolism, animals, betaine => glycine (module M00974, complete in this genome)
(1) Betaine => N,N-Dimethylglycine. Betaine + L-Homocysteine <=> N,N-Dimethylglycine + L-Methionine (R02821, EC 2.1.1.5). Catalysed by betaine-homocysteine S-methyltransferase: 119018856, 119018903, 119018904, 119019260, 119019508, 119030143.
(2) N,N-Dimethylglycine => Sarcosine. N,N-Dimethylglycine + Tetrahydrofolate + Electron-transferring flavoprotein <=> Sarcosine + 5,10-Methylenetetrahydrofolate + Reduced electron-transferring flavoprotein (R01565, EC 1.5.8.4). Catalysed by dimethylglycine dehydrogenase: dmgdh (119030451).
(3) Sarcosine => Glycine. Sarcosine + Tetrahydrofolate + Electron-transferring flavoprotein <=> Glycine + 5,10-Methylenetetrahydrofolate + Reduced electron-transferring flavoprotein (R00611, EC 1.5.8.3). Catalysed by sarcosine dehydrogenase: sardh (119030407).

## Further reactions
  L-Cystathionine => L-Cysteine. L-Cystathionine + H2O <=> L-Cysteine + Ammonia + 2-Oxobutanoate (R01001, EC 4.4.1.1). Catalysed by cystathionine gamma-lyase: cth (119029063).
  5-Methyltetrahydrofolate <=> Tetrahydrofolate. 5-Methyltetrahydrofolate + L-Homocysteine <=> Tetrahydrofolate + L-Methionine (R00946, EC 2.1.1.13). Catalysed by 5-methyltetrahydrofolate--homocysteine methyltransferase: mtr (119009291).
  Tetrahydrofolate <=> 5,10-Methylenetetrahydrofolate. [Protein]-S8-aminomethyldihydrolipoyllysine + Tetrahydrofolate <=> Dihydrolipoylprotein + 5,10-Methylenetetrahydrofolate + Ammonia (R04125, EC 2.1.2.10). Catalysed by glycine cleavage system T protein (aminomethyltransferase): amt (119022631).
  5,10-Methylenetetrahydrofolate => 5-Methyltetrahydrofolate. 5-Methyltetrahydrofolate + NADP+ <=> 5,10-Methylenetetrahydrofolate + NADPH + H+ (R01224, EC 1.5.1.53). Catalysed by methylenetetrahydrofolate reductase (NADPH): mthfr (119023563).
  5,10-Methylenetetrahydrofolate <=> Dihydrofolate. dUMP + 5,10-Methylenetetrahydrofolate <=> Dihydrofolate + dTMP (R02101, EC 2.1.1.45). Catalysed by thymidylate synthase: tyms (119008555).
  Dihydrofolate <=> Tetrahydrofolate. Tetrahydrofolate + NAD+ <=> Dihydrofolate + NADH + H+ (R00936, EC 1.5.1.3). Catalysed by dihydrofolate reductase: dhfr (119019425), zgc:153031 (119025142).
  Dihydrofolate <=> Tetrahydrofolate. Tetrahydrofolate + NADP+ <=> Dihydrofolate + NADPH + H+ (R00939, EC 1.5.1.3). Catalysed by dihydrofolate reductase: dhfr, zgc:153031.
  5,10-Methenyltetrahydrofolate => Folinic acid. Folinic acid <=> 5,10-Methenyltetrahydrofolate + H2O (R02300, EC 2.1.2.10). Catalysed by glycine cleavage system T protein (aminomethyltransferase): amt.
  Folinic acid => 5,10-Methenyltetrahydrofolate. ATP + Folinic acid + H+ <=> ADP + Orthophosphate + 5,10-Methenyltetrahydrofolate (R02301, EC 6.3.3.2). Catalysed by 5-formyltetrahydrofolate cyclo-ligase: mthfs (119018340).
  5,10-Methenyltetrahydrofolate <=> 5-Formiminotetrahydrofolate. 5-Formiminotetrahydrofolate + H+ <=> 5,10-Methenyltetrahydrofolate + Ammonia (R02302, EC 4.3.1.4). Catalysed by glutamate formiminotransferase / formiminotetrahydrofolate cyclodeaminase: ftcd (119015447).
  5-Formiminotetrahydrofolate <=> Tetrahydrofolate. 5-Formiminotetrahydrofolate + L-Glutamate <=> Tetrahydrofolate + N-Formimino-L-glutamate (R02287, EC 2.1.2.5). Catalysed by glutamate formiminotransferase / formiminotetrahydrofolate cyclodeaminase: ftcd.
  5,10-Methenyltetrahydrofolate => Tetrahydrofolate. 5'-Phosphoribosylglycinamide + 5,10-Methenyltetrahydrofolate + H2O <=> 5'-Phosphoribosyl-N-formylglycinamide + Tetrahydrofolate (R04326, EC 2.1.2.2). Catalysed by phosphoribosylamine--glycine ligase / phosphoribosylglycinamide formyltransferase / phosphoribosylformylglycinamidine cyclo-ligase: gart (119015498).
  Folinic acid => Tetrahydrofolate. Folinic acid + L-Glutamate <=> Tetrahydrofolate + N-Formyl-L-glutamate (R03189, EC 2.1.2.5). Catalysed by glutamate formiminotransferase / formiminotetrahydrofolate cyclodeaminase: ftcd.
  10-Formyltetrahydrofolate => Tetrahydrofolate. 10-Formyltetrahydrofolate + NADP+ + H2O <=> Tetrahydrofolate + CO2 + NADPH + H+ (R00941, EC 1.5.1.6). Catalysed by formyltetrahydrofolate dehydrogenase: aldh1l1 (119020955), aldh1l2 (119032742).
  10-Formyltetrahydrofolate <=> Tetrahydrofolate. 10-Formyltetrahydrofolate + 5'-Phosphoribosylglycinamide <=> Tetrahydrofolate + 5'-Phosphoribosyl-N-formylglycinamide (R04325, EC 2.1.2.2). Catalysed by phosphoribosylamine--glycine ligase / phosphoribosylglycinamide formyltransferase / phosphoribosylformylglycinamidine cyclo-ligase: gart.
  10-Formyltetrahydrofolate <=> Tetrahydrofolate. 10-Formyltetrahydrofolate + 1-(5'-Phosphoribosyl)-5-amino-4-imidazolecarboxamide <=> Tetrahydrofolate + 1-(5'-Phosphoribosyl)-5-formamido-4-imidazolecarboxamide (R04560, EC 2.1.2.3). Catalysed by phosphoribosylaminoimidazolecarboxamide formyltransferase / IMP cyclohydrolase: atic (119018758).
  Glycine + S-Adenosyl-L-methionine => Sarcosine + S-Adenosyl-L-homocysteine. S-Adenosyl-L-methionine + Glycine <=> S-Adenosyl-L-homocysteine + Sarcosine (R00367, EC 2.1.1.20). Catalysed by glycine N-methyltransferase: gnmt (119005000).
  L-Homocysteine => L-Methionine. S-Methyl-L-methionine + L-Homocysteine <=> 2 L-Methionine (R11063, EC 2.1.1.10). Catalysed by homocysteine S-methyltransferase: zgc:172121 (119028074).
  Folate => Tetrahydrofolate. Tetrahydrofolate + 2 NAD+ <=> Folate + 2 NADH + 2 H+ (R00937, EC 1.5.1.3). Catalysed by dihydrofolate reductase: dhfr, zgc:153031.
  Folate => Tetrahydrofolate. Tetrahydrofolate + 2 NADP+ <=> Folate + 2 NADPH + 2 H+ (R00940, EC 1.5.1.3). Catalysed by dihydrofolate reductase: dhfr, zgc:153031.
  Folate <=> Dihydrofolate. Dihydrofolate + NAD+ <=> Folate + NADH + H+ (R02235, EC 1.5.1.3). Catalysed by dihydrofolate reductase: dhfr, zgc:153031.
  Folate <=> Dihydrofolate. Dihydrofolate + NADP+ <=> Folate + NADPH + H+ (R02236, EC 1.5.1.3). Catalysed by dihydrofolate reductase: dhfr, zgc:153031.

## Other genes on the map
  gldc (119019998): glycine dehydrogenase (decarboxylating), mitochondrial [K00281; EC 1.4.4.2]
  dldh (119025099): dihydrolipoyl dehydrogenase, mitochondrial [K00382; EC 1.8.1.4]
  gcshb (119017769): glycine cleavage system H protein [K02437]
  119024110: glycine cleavage system H protein [K02437]

## Modules complete in this genome
  Methionine degradation (M00035)
  C1-unit interconversion, eukaryotes (M00141)
  Cysteine biosynthesis, homocysteine + serine => cysteine (M00338)
  Betaine biosynthesis, choline => betaine (M00555)
  Glycine cleavage system (M00621)
  Betaine metabolism, animals, betaine => glycine (M00974)
